L-tyrosine biosynthesis in Parageobacillus caldoxylosilyticus NBRC 107762

Class: Amino-acid biosynthesis. Proteins placed by automatic annotation (unreviewed entries).

Sub-pathway: (4-hydroxyphenyl)pyruvate from prephenate (NAD(+) route)
Step 1 of 1: prephenate dehydrogenase (EC 1.3.1.12). Genes: tyrA (GCA01S_033_00430, A0A023DG35)
  prephenate + NAD(+) = 3-(4-hydroxyphenyl)pyruvate + CO2 + NADH [RHEA:13869]
